Organism: Erwinia psidii. Proteins placed by automatic annotation (unreviewed entries).

Sub-pathway: lipid IV(A) from (3R)-3-hydroxytetradecanoyl-[acyl-carrier-protein] and UDP-N-acetyl-alpha-D-glucosamine
Step 1 of 6: acyl-[acyl-carrier-protein]--UDP-N-acetylglucosamine O-acyltransferase (EC 2.3.1.129). Genes: lpxA (EB241_09030, A0A3N6S0Q4)
  a (3R)-hydroxyacyl-[ACP] + UDP-N-acetyl-alpha-D-glucosamine = a UDP-3-O-[(3R)-3-hydroxyacyl]-N-acetyl-alpha-D-glucosamine + holo-[ACP] [RHEA:67812]
Step 2 of 6: UDP-3-O-acyl-N-acetylglucosamine deacetylase (EC 3.5.1.108). Genes: lpxC (EB241_04100, A0A3N6V3D6)
  a UDP-3-O-[(3R)-3-hydroxyacyl]-N-acetyl-alpha-D-glucosamine + H2O = a UDP-3-O-[(3R)-3-hydroxyacyl]-alpha-D-glucosamine + acetate [RHEA:67816]
Step 3 of 6: UDP-3-O-(3-hydroxymyristoyl)glucosamine N-acyltransferase (EC 2.3.1.191). Genes: lpxD (EB241_09040, A0A3N6UQW6)
  a UDP-3-O-[(3R)-3-hydroxyacyl]-alpha-D-glucosamine + a (3R)-hydroxyacyl-[ACP] = a UDP-2-N,3-O-bis[(3R)-3-hydroxyacyl]-alpha-D-glucosamine + holo-[ACP] + H(+) [RHEA:53836]
  UDP-3-O-[(3R)-3-hydroxytetradecanoyl]-alpha-D-glucosamine + (3R)-hydroxytetradecanoyl-[ACP] = UDP-2-N,3-O-bis[(3R)-3-hydroxytetradecanoyl]-alpha-D-glucosamine + holo-[ACP] + H(+) [RHEA:17817]
Step 4 of 6: UDP-2,3-diacylglucosamine diphosphatase (EC 3.6.1.54). Genes: lpxH (EB241_16690, A0A3N6SEI8)
  UDP-2-N,3-O-bis[(3R)-3-hydroxytetradecanoyl]-alpha-D-glucosamine + H2O = 2-N,3-O-bis[(3R)-3-hydroxytetradecanoyl]-alpha-D-glucosaminyl 1-phosphate + UMP + 2 H(+) [RHEA:25213]
Step 5 of 6: lipid-A-disaccharide synthase (EC 2.4.1.182). Genes: lpxB (EB241_09025, A0A3N6SL15)
  a lipid X + a UDP-2-N,3-O-bis[(3R)-3-hydroxyacyl]-alpha-D-glucosamine = a lipid A disaccharide + UDP + H(+) [RHEA:67828]
  2-N,3-O-bis[(3R)-3-hydroxytetradecanoyl]-alpha-D-glucosaminyl 1-phosphate + UDP-2-N,3-O-bis[(3R)-3-hydroxytetradecanoyl]-alpha-D-glucosamine = lipid A disaccharide (E. coli) + UDP + H(+) [RHEA:22668]
Step 6 of 6: tetraacyldisaccharide 4'-kinase (EC 2.7.1.130). Genes: lpxK (EB241_10565, A0A3N6RYE8)
  a lipid A disaccharide + ATP = a lipid IVA + ADP + H(+) [RHEA:67840]

Pathway: lipid IV(A) biosynthesis (glycolipid biosynthesis) in Erwinia psidii.
